Peroxisome - Triplophysa rosa
KEGG pathway tros04146
Organism: Triplophysa rosa (Eukaryotes > Animals > Fishes > Cypriniformes)
Projected from a reference pathway through KEGG orthologs, so not all of it need apply to this organism.
Class: Cellular Processes > Transport and catabolism

Peroxisomes are essential organelles that play a key role in redox signalling and lipid homeostasis. They contribute to many crucial metabolic processes such as fatty acid oxidation, biosynthesis of ether lipids and free radical detoxification. The biogenesis of peroxisomes starts with the early peroxins PEX3, PEX16 and PEX19 and proceeds via several steps. The import of membrane proteins into peroxisomes needs PEX19 for recognition, targeting and insertion via docking at PEX3. Matrix proteins in the cytosol are recognized by peroxisomal targeting signals (PTS) and transported to the docking complex at the peroxisomal membrane. Peroxisomes' deficiencies lead to severe and often fatal inherited peroxisomal disorders (PD). PDs are usually classified in two groups. The first group is disorders of peroxisome biogenesis which include Zellweger syndrome, and the second group is single peroxisomal enzyme deficiencies.

[Interactions and regulation (reference wiring, genes placed by orthology)]
  Key: -> activation, -| inhibition, => induced expression, =| repressed expression, --- binding, -+- dissociation, ..> indirect effect, -/- lost interaction, ... state change.
  pex1 is linked to pex6 (relation type not given)
  pex6 is linked to pex26 (relation type not given)
  pex7 is linked to pex5/pex5lb/pex5la (relation type not given)
  pex5/pex5lb/pex5la is linked to pex14 (relation type not given)
  pex13 is linked to pex14 (relation type not given)

[Genes]
  pex16 (130563190): peroxisomal biogenesis factor 16 [K13335]
  pex3 (130565994): peroxisomal biogenesis factor 3 [K13336]
  pex19 (130554220): peroxisomal biogenesis factor 19 [K13337]
  abcd3a (130547085): ATP-binding cassette sub-family D member 3a isoform X1 [K05677; EC 7.6.2.4]
  abcd3b (130554330): ATP-binding cassette sub-family D member 3b [K05677; EC 7.6.2.4]
  pex1 (130567337): peroxisome biogenesis factor 1 isoform X1 [K13338; EC 3.6.4.-]
  pex6 (130548517): peroxisomal ATPase PEX6 isoform X1 [K13339; EC 3.6.4.-]
  pex26 (130547937): peroxisome assembly protein 26 [K13340]
  pex7 (130566127): peroxisomal biogenesis factor 7 isoform X1 [K13341]
  pex5 (130558454): peroxisomal biogenesis factor 5 isoform X1 [K13342]
  pex5lb (130554483): PEX5-related protein isoform X1 [K13342]
  pex5la (130556295): PEX5-related protein isoform X1 [K13342]
  pex14 (130545367): peroxisomal membrane protein PEX14 [K13343]
  pex13 (130560715): peroxisome biogenesis factor 13 [K13344]
  pex12 (130567708): peroxisome assembly protein 12 [K13345]
  pex10 (130549596): peroxisome biogenesis factor 10 [K13346; EC 2.3.2.27]
  pex2 (130546973): peroxisome biogenesis factor 2 [K06664; EC 2.3.2.27, 2.3.2.36]
  pxmp2 (130548781): peroxisomal membrane protein 2 [K13347]
  mpv17l2 (130554679): mpv17-like protein 2 [K13348]
  mpv17 (130566128): protein Mpv17 isoform X1 [K13348]
  si:ch211-120k19.1 (130558334): mpv17-like protein [K13349]
  mpv17l (130561898): LOW QUALITY PROTEIN: mpv17-like protein [K13349]
  pxmp4 (130556932): peroxisomal membrane protein 4 [K13350]
  pex11a (130562922): peroxisomal membrane protein 11A [K13351]
  pex11b (130566972): peroxisomal membrane protein 11B isoform X1 [K13352]
  pex11g (130571380): peroxisomal membrane protein 11C [K13353]
  slc25a17 (130561667): peroxisomal membrane protein PMP34 [K13354]
  slc25a17l (130562114): peroxisomal membrane protein PMP34 [K13354]
  hacl1 (130557861): 2-hydroxyacyl-CoA lyase 1 [K12261; EC 4.1.2.63]
  amacr (130570067): alpha-methylacyl-CoA racemase isoform X1 [K01796; EC 5.1.99.4]
  phyh (130547946): phytanoyl-CoA dioxygenase, peroxisomal [K00477; EC 1.14.11.18]
  acox1 (130559055): peroxisomal acyl-coenzyme A oxidase 1 isoform X1 [K00232; EC 1.3.3.6]
  acox3 (130554430): peroxisomal acyl-coenzyme A oxidase 3 [K00232; EC 1.3.3.6]
  hsd17b4 (130567576): peroxisomal multifunctional enzyme type 2 [K12405; EC 1.1.1.-, 4.2.1.107, 4.2.1.119]
  scp2a (130554421): sterol carrier protein 2 [K08764; EC 2.3.1.176]
  ehhadh (130556176): peroxisomal bifunctional enzyme [K07514; EC 4.2.1.17, 1.1.1.35, 5.3.3.8]
  acaa1 (130547381): 3-ketoacyl-CoA thiolase, peroxisomal [K07513; EC 2.3.1.16]
  decr2 (130547410): peroxisomal 2,4-dienoyl-CoA reductase [(3E)-enoyl-CoA-producing] isoform X1 [K13237; EC 1.3.1.124]
  130565112: delta(3,5)-Delta(2,4)-dienoyl-CoA isomerase, mitochondrial-like [K12663; EC 5.3.3.21]
  130565113: delta(3,5)-Delta(2,4)-dienoyl-CoA isomerase, mitochondrial-like [K12663; EC 5.3.3.21]
  abcd1 (130567644): ATP-binding cassette sub-family D member 1 [K05675; EC 7.6.2.4]
  abcd2 (130548139): ATP-binding cassette sub-family D member 2 [K05676; EC 7.6.2.4]
  abcd4 (130546926): ATP-binding cassette sub-family D member 4 [K05678; EC 7.6.2.8]
  zgc:101540 (130551645): hsFATP2a_ACSVL_like domain-containing protein [K08746; EC 6.2.1.-, 6.2.1.3]
  slc27a2b (130551835): very long-chain acyl-CoA synthetase [K08746; EC 6.2.1.-, 6.2.1.3]
  acsl4b (130544921): long-chain-fatty-acid--CoA ligase 4b [K01897; EC 6.2.1.3]
  acsl4a (130563800): long-chain-fatty-acid--CoA ligase 4 [K01897; EC 6.2.1.3]
  acsl1b (130564064): long-chain-fatty-acid--CoA ligase 1b [K01897; EC 6.2.1.3]
  acsl6 (130569797): long-chain-fatty-acid--CoA ligase 6 isoform X1 [K01897; EC 6.2.1.3]
  acsl1a (130552813): long-chain-fatty-acid--CoA ligase 1a isoform X1 [K01897; EC 6.2.1.3]
  acsl3a (130565114): long-chain-fatty-acid--CoA ligase 3a [K01897; EC 6.2.1.3]
  acsl3b (130554554): long-chain-fatty-acid--CoA ligase 3b [K01897; EC 6.2.1.3]
  acsl2 (130567909): long-chain-fatty-acid--CoA ligase 1 [K01897; EC 6.2.1.3]
  acsl5 (130568801): long-chain-fatty-acid--CoA ligase 5 [K01897; EC 6.2.1.3]
  pecr (130571293): peroxisomal trans-2-enoyl-CoA reductase [K07753; EC 1.3.1.38]
  eci2 (130546969): enoyl-CoA delta isomerase 2, mitochondrial isoform X1 [K13239; EC 5.3.3.8]
  nudt7 (130551987): peroxisomal coenzyme A diphosphatase NUDT7 [K17879; EC 3.6.1.77]
  nudt12 (130567579): peroxisomal NADH pyrophosphatase NUDT12 [K03426; EC 3.6.1.22]
  nudt13 (130569103): nucleoside diphosphate-linked moiety X motif 13 [K03426; EC 3.6.1.22]
  nudt19 (130560648): nucleoside diphosphate-linked moiety X motif 19 [K13355; EC 3.6.1.77]
  acot8 (130571306): acyl-coenzyme A thioesterase 8 [K11992; EC 3.1.2.27]
  cratb (130567399): carnitine O-acetyltransferase b [K00624; EC 2.3.1.7]
  zgc:154046 (130568090): carnitine O-acetyltransferase-like [K00624; EC 2.3.1.7]
  crata (130549615): carnitine O-acetyltransferase [K00624; EC 2.3.1.7]
  crot (130557622): peroxisomal carnitine O-octanoyltransferase [K05940; EC 2.3.1.137]
  mlycd (130563126): malonyl-CoA decarboxylase, mitochondrial [K01578; EC 4.1.1.9]
  gnpat (130566312): dihydroxyacetone phosphate acyltransferase [K00649; EC 2.3.1.42]
  gnpat2 (130566393): dihydroxyacetone phosphate acyltransferase [K00649; EC 2.3.1.42]
  agps (130555471): alkyldihydroxyacetonephosphate synthase, peroxisomal [K00803; EC 2.5.1.26]
  far1 (130551850): fatty acyl-CoA reductase 1 isoform X1 [K13356; EC 1.2.1.84]
  si:dkey-97m3.1 (130547884): fatty acyl-CoA reductase 1 [K13356; EC 1.2.1.84]
  130550373: fatty acyl-CoA reductase 1-like [K13356; EC 1.2.1.84]
  mvk (130550264): mevalonate kinase isoform X1 [K00869; EC 2.7.1.36]
  pmvk (130557716): phosphomevalonate kinase isoform X1 [K13273; EC 2.7.4.2]
  agxtb (130554847): alanine--glyoxylate and serine--pyruvate aminotransferase b [K00830; EC 2.6.1.44, 2.6.1.45, 2.6.1.51]
  agxta (130551094): alanine--glyoxylate and serine--pyruvate aminotransferase a [K00830; EC 2.6.1.44, 2.6.1.45, 2.6.1.51]
  130564729: D-amino-acid oxidase-like isoform X1 [K00273; EC 1.4.3.3]
  130564745: D-amino-acid oxidase-like [K00273; EC 1.4.3.3]
  ddo (130559894): D-aspartate oxidase [K00272; EC 1.4.3.1]
  idh1 (130555516): isocitrate dehydrogenase [NADP] cytoplasmic [K00031; EC 1.1.1.42]
  idh2 (130563111): isocitrate dehydrogenase [NADP], mitochondrial [K00031; EC 1.1.1.42]
  paox (130559126): peroxisomal N(1)-acetyl-spermine/spermidine oxidase [K00308; EC 1.5.3.13]
  pipox (130565132): peroxisomal sarcosine oxidase isoform X1 [K00306; EC 1.5.3.1, 1.5.3.7]
  hmgcll1 (130559006): 3-hydroxy-3-methylglutaryl-CoA lyase, cytoplasmic isoform X1 [K01640; EC 4.1.3.4]
  hmgcl (130560742): hydroxymethylglutaryl-CoA lyase, mitochondrial [K01640; EC 4.1.3.4]
  hao1 (130560374): hydroxyacid oxidase 1 [K11517; EC 1.1.3.15]
  hao2 (130555871): hydroxyacid oxidase 2 [K11517; EC 1.1.3.15]
  130552052: catalase [K03781; EC 1.11.1.6]
  130552079: catalase-like [K03781; EC 1.11.1.6]
  prdx5 (130569941): peroxiredoxin-5, mitochondrial [K11187; EC 1.11.1.24]
  sod1 (130545983): superoxide dismutase [Cu-Zn] isoform X1 [K04565; EC 1.15.1.1]
  sod2 (130565893): superoxide dismutase [Mn], mitochondrial [K04564; EC 1.15.1.1]
  nos2a (130570441): nitric oxide synthase 2a, inducible [K13241; EC 1.14.13.39]
  nos2b (130565177): nitric oxide synthase 2b, inducible [K13241; EC 1.14.13.39]
  prdx2 (130552720): peroxiredoxin-2 [K13279; EC 1.11.1.24]
  prdx1 (130553983): peroxiredoxin-1 [K13279; EC 1.11.1.24]
  ephx2 (130560511): bifunctional epoxide hydrolase 2 [K08726; EC 3.3.2.10, 3.1.3.76]
  gstk1 (130557711): glutathione S-transferase kappa 1 isoform X1 [K13299; EC 2.5.1.18]
  xdh (130560253): xanthine dehydrogenase/oxidase [K00106; EC 1.17.1.4, 1.17.3.2]
  dhrs4 (130559219): dehydrogenase/reductase SDR family member 4 isoform X1 [K11147; EC 1.1.-.-]

[Related pathways]
  Fatty acid degradation; Primary bile acid biosynthesis; Purine metabolism; Glycerophospholipid metabolism; Ether lipid metabolism; Retinol metabolism; Terpenoid backbone biosynthesis; PPAR signaling pathway
